A KEGG organism pathway
Organism: Gigantopelta aegis (peltospirid snail) (Eukaryotes > Animals > other Protostomes > Mollusks)
The steps and any description are KEGG's general ones. This genome's genes are matched to them by orthology.

Interactions and regulation (reference wiring, genes placed by orthology):
  Key: -> activation, -| inhibition, => induced expression, =| repressed expression, --- binding, -+- dissociation, ..> indirect effect, -/- lost interaction, ... state change.
  121370342 [BMP2] -> 121380208 [BMPR1B]/121387352 [ACVR1]
  121380208 [BMPR1B]/121387352 [ACVR1] -> 121375845 [SMAD1] (phosphorylation)
  121380208 [BMPR1B]/121387352 [ACVR1] --- 121385295 [BMPR2]; 121373553 [NEO1]
  121384959 [RGMA] --- 121380208 [BMPR1B]/121387352 [ACVR1]
  121375845 [SMAD1] -> 121373512 [SMAD4]
  121370492 [GREM] -| 121370342 [BMP2]/121377075 [BMP7]
  121370342 [BMP2]/121377075 [BMP7] -> 121385295 [BMPR2]
  121389684 [CHRD] -| 121370342 [BMP2]/121377075 [BMP7]
  121381050 [BAMBI]/121382381 [BAMBI] -| 121380208 [BMPR1B]/121387352 [ACVR1]
  the complex of 121373512 [SMAD4] + 121375845 [SMAD1] => 121375096 [ID4]
  121368294 [ERK] -| 121375845 [SMAD1]; 121373706 [SMAD3]
  121373706 [SMAD3] -> 121373512 [SMAD4]
  121375517 [TMEM53] -| 121375845 [SMAD1]
  121369050 [LEMD3] -| 121375845 [SMAD1]; 121373706 [SMAD3]
  121373398 [SMAD6] -| 121373706 [SMAD3]; 121375845 [SMAD1]
  121373398 [SMAD6] --- 121378547 [SMURF]
  121376141 [MADHIP] -+- 121373706 [SMAD3]
  the complex of 121373512 [SMAD4] + 121373706 [SMAD3] -> the complex of 121371983 [TFDP1] + 121388057 [E2F4_5] + 121388249 [RBL1]
  the complex of 121371983 [TFDP1] + 121388057 [E2F4_5] + 121388249 [RBL1] =| 121374318 [MYC]/121391225 [MYC]
  the complex of 121380418 [SKP1] + 121385437 [CUL1] + 121375242 [RBX1] -| 121373706 [SMAD3]
  121390389 [SKI] --- the complex of 121369305 [NCOR1] + 121371271 [HDAC1_2]/121371272 [HDAC1_2] + 121373214 [SIN3A]
  the complex of 121390389 [SKI] + 121369305 [NCOR1] + 121371271 [HDAC1_2]/121371272 [HDAC1_2] + 121373214 [SIN3A] -| 121373512 [SMAD4]
  121375205 [TGIF2] -| 121373706 [SMAD3]
  121380004 [FST] -| 121382076 [INHBC]
  121382076 [INHBC] -> 121385400 [ACVR2B]
  121382076 [INHBC] -| 121378688 [NODAL]
  121378688 [NODAL] -> 121385400 [ACVR2B]
  121381050 [BAMBI]/121382381 [BAMBI] -| 121387352 [ACVR1]/121387758 [ACVR1B]
  121387352 [ACVR1]/121387758 [ACVR1B] -> 121373706 [SMAD3] (phosphorylation)
  121368415 [RHOA] group (121368415 [RHOA], 121369404 [RHOA], 121369405 [RHOA], 121372553 [RHOA], 121380761 [RHOA], 121380762 [RHOA]) -> 121376137 [ROCK1]
  121385773 [PPP2R1]/121391327 [PPP2R1]/121378411 [PPP2C] -> 121367855 [RPS6KB] (dephosphorylation)
  121387758 [ACVR1B] -> 121373706 [SMAD3] (phosphorylation)
  the complex of 121373512 [SMAD4] + 121373706 [SMAD3] => 121379377 [PITX2]

Genes:
  121380418: S-phase kinase-associated protein 1 [K03094]
  121385437: cullin-1-like [K03347]
  121385773: serine/threonine-protein phosphatase 2A 65 kDa regulatory subunit A alpha isoform-like isoform X1 [K03456]
  121391327: LOW QUALITY PROTEIN: serine/threonine-protein phosphatase 2A 65 kDa regulatory subunit A beta isoform-like [K03456]
  121375242: E3 ubiquitin-protein ligase RBX1 [K03868; EC 2.3.2.32]
  121368294: mitogen-activated protein kinase 1-like isoform X1 [K04371; EC 2.7.11.24]
  121374318: myc protein-like [K04377]
  121391225: myc proto-oncogene protein-like [K04377]
  121378411: serine/threonine-protein phosphatase 2A catalytic subunit beta isoform [K04382; EC 3.1.3.16]
  121375784: CREB-binding protein-like isoform X1 [K04498; EC 2.3.1.48]
  121373512: mothers against decapentaplegic homolog 4-like isoform X1 [K04501]
  121368415: ras-like GTP-binding protein RHO [K04513]
  121369404: rho-related GTP-binding protein RhoA-A-like [K04513]
  121369405: ras-like GTP-binding protein rhoA [K04513]
  121372553: ras-like GTP-binding protein Rho1 [K04513]
  121380761: rho-related GTP-binding protein RhoA-D-like [K04513]
  121380762: ras-like GTP-binding protein Rho1 [K04513]
  121376137: rho-associated protein kinase 2-like [K04514; EC 2.7.11.39]
  121369305: uncharacterized protein LOC121369305 isoform X1 [K04650]
  121389684: chordin [K04657]
  121380004: follistatin [K04661]
  121378688: nodal [K04666]
  121385295: uncharacterized protein LOC121385295 [K04671; EC 2.7.11.30]
  121387352: activin receptor type-1-like isoform X1 [K04675; EC 2.7.11.30]
  121375845: mothers against decapentaplegic homolog 1 [K04676]
  121373398: mothers against decapentaplegic homolog 6 [K04677]
  121378547: E3 ubiquitin-protein ligase SMURF2-like [K04678; EC 2.3.2.26]
  121376141: MAD, mothers against decapentaplegic interacting protein [K04679]
  121388249: retinoblastoma-like protein 1 isoform X1 [K04681]
  121388057: transcription factor E2F5-like [K04682]
  121371983: transcription factor Dp-1-like isoform X1 [K04683]
  121379377: pituitary homeobox x-like [K04686]
  121367855: ribosomal protein S6 kinase beta-1-like isoform X1 [K04688; EC 2.7.11.1]
  121371271: histone deacetylase 1-like [K06067; EC 3.5.1.98]
  121371272: probable histone deacetylase 1-B [K06067; EC 3.5.1.98]
  121373553: neogenin [K06766]
  121381050: uncharacterized protein LOC121381050 [K10162]
  121382381: BMP and activin membrane-bound inhibitor homolog [K10162]
  121373214: paired amphipathic helix protein Sin3a-like isoform X1 [K11644]
  121387758: TGF-beta receptor type-1-like [K13567; EC 2.7.11.30]
  121380208: bone morphogenetic protein receptor type-1B-like [K13578; EC 2.7.11.30]
  121385400: LOW QUALITY PROTEIN: activin receptor type-2B-like [K13596; EC 2.7.11.30]
  121377075: bone morphogenetic protein 7 [K16621]
  121375096: DNA-binding protein inhibitor ID-2-A-like [K17695]
  121369050: inner nuclear membrane protein Man1-like isoform X1 [K19410]
  121375205: homeobox protein TGIF2-like isoform X1 [K19553]
  121370342: bone morphogenetic protein 2 [K21283]
  121382076: inhibin beta C chain [K22688]
  121384959: repulsive guidance molecule A [K23096]
  121370492: gremlin [K23318]
  121373706: mothers against decapentaplegic homolog 3-like [K23605]
  121390389: Ski oncogene [K26503]
  121375517: transmembrane protein 53-like [K28359]

This pathway is TGF-beta signaling pathway - Gigantopelta aegis (peltospirid snail).
KEGG pathway gae04350
Class: Environmental Information Processing > Signal transduction

The transforming growth factor-beta (TGF-beta) family members, which include TGF-betas, activins and bone morphogenetic proteins (BMPs), are structurally related secreted cytokines found in species ranging from worms and insects to mammals. A wide spectrum of cellular functions such as proliferation, apoptosis, differentiation and migration are regulated by TGF-beta family members. TGF-beta family member binds to the Type II receptor and recruits Type I, whereby Type II receptor phosphorylates and activates Type I. The Type I receptor, in turn, phosphorylates receptor-activated Smads ( R-Smads: Smad1, Smad2, Smad3, Smad5, and Smad8). Once phosphorylated, R-Smads associate with the co-mediator Smad, Smad4, and the heteromeric complex then translocates into the nucleus. In the nucleus, Smad complexes activate specific genes through cooperative interactions with other DNA-binding and coactivator (or co-repressor) proteins.
